urate conversion to allantoin II

Organism: Eutrema salsugineum
Source: EsalsugineumCyc enzyme list, placed on PMN pathways by enzyme name (computationally predicted pathway/genome database)

Identifier: PWY-7394
Pathway class: Urate Degradation
Linked pathways: (S)-(+)-allantoin -> Allantoin Degradation
Evidence in the reference record: computational

Summary (from the reference record of this pathway):
Summary from MetaCyc:

The purine degradation pathway plays an important role in nitrogen metabolism in most organisms. The final product of de novo purine biosynthesis, IMP, is degraded through sequential enzymatic steps into urate, which contains a high level of nitrogen [PMID 11891236] (see purine nucleotides degradation II (aerobic)). In most organisms, including some bacteria, plants, and certain animals, urate is metabolized via a common pathway, producing the stereospecific form (S)-(+)-allantoin as the final product [PMID 16317038]. Some organisms that are not able to degrade urate include humans, apes, birds and reptiles [PMID 16462750].

It has previously been thought that allantoin is formed from urate in a single step, catalyzed by urate oxidase. However, it is now established that the process involves three different enzymes [PMID 16462750]. In the first step of the pathway urate is oxidized to (S)-5-hydroxyisourate. There are four analogous types of urate hydroxylase enzymes, all of which hydroxylate urate to (S)-5-hydroxyisourate. The first type, encoded by the G-10284 gene, was discovered in Glycine max [PMID 16593585]. The other three types are represented by the HpxO from Klebsiella pneumoniae [PMID 19260710], HpyO from Xanthomonas campestris [PMID 23760935], and PuuD from Agrobacterium tumefaciens [PMID 26349049].

(S)-5-hydroxyisourate is relatively unstable, and indeed decomposes in vitro to yield allantoin. However, this spontaneous reaction is unlikely to be physiologically relevant, because spontaneous decomposition yields racemic allantoin, while organisms contain mostly the (S)-(+)-allantoin enantiomer.

An enzyme that catalyzes the hydrolysis of the N1-C6 bond of (S)-5-hydroxyisourate, forming (S)-2-oxo-4-hydroxy-4-carboxy-5-ureidoimidazoline, has been discovered and isolated from Glycine max [PMID 10567345]. An enzyme that catalyzes the decarboxylation of (S)-2-oxo-4-hydroxy-4-carboxy-5-ureidoimidazoline to (S)-(+)-allantoin was first discovered in mouse [PMID 16462750] and eventually purified from Klebsiella pneumoniae [PMID 20826786].

Reaction steps:
1. urate + NADH + H+ + dioxygen => (S)-5-hydroxyisourate + NAD+ + H2O (EC 1.14.13.113; RXN-11186)
   enzyme: FAD-dependent urate hydroxylase, encoded by THHALV10025344M.G, THHALV10025403M.G, THHALV10016655M.G
2. (S)-5-hydroxyisourate + H2O => (S)-2-oxo-4-hydroxy-4-carboxy-5-ureidoimidazoline + H+ (EC 3.5.2.17; 3.5.2.17-RXN)
   enzyme: 5-hydroxyisourate hydrolase, encoded by THHALV10014126M.G
3. H+ + (S)-2-oxo-4-hydroxy-4-carboxy-5-ureidoimidazoline => (S)-(+)-allantoin + CO2 (EC 4.1.1.97; RXN-6201)
   enzyme: 5-hydroxy-2-oxo-4-ureido-2,5-dihydro-1H imidazole-5-carboxylate decarboxylase, encoded by THHALV10014126M.G

Genes (4): THHALV10025344M.G, THHALV10025403M.G, THHALV10016655M.G, THHALV10014126M.G
